Organism: Zea mays CML333
Source: MaizeGDB_E2P2_CML333 E2P2 pathway table (computationally predicted pathway/genome database)

Reaction steps:
1. 2 H2O + UTP => 2 H+ + 2 phosphate + UMP (EC 3.6.1.5)
   enzyme: apyrase, encoded by Zm00026ab015680, Zm00026ab040680, Zm00026ab111210, Zm00026ab112310, Zm00026ab130390, Zm00026ab157720, Zm00026ab161640, Zm00026ab169580, Zm00026ab183290, Zm00026ab197650, Zm00026ab239340, Zm00026ab243770, Zm00026ab293010, Zm00026ab334170, Zm00026ab394300, Zm00026ab403220, Zm00026ab407720, Zm00026ab417750
   follows step 5
2. UDP + H2O => phosphate + UMP + H+ (EC 3.6.1.6)
   no enzyme is linked to this step in the database
   follows step 3
3. ATP + UMP => ADP + UDP (EC 2.7.4.22, 2.7.4.14)
   enzyme: UMP kinase, encoded by Zm00026ab084260, Zm00026ab140650, Zm00026ab365710
   follows step 1
4. H2O + UTP => H+ + phosphate + UDP (EC 3.6.1.15)
   enzyme: nucleoside-triphosphate phosphatase, encoded by Zm00026ab002480, Zm00026ab018370, Zm00026ab040680, Zm00026ab394300
   follows step 5
5. ATP + UDP => ADP + UTP (EC 2.7.4.6)
   enzyme: nucleoside-diphosphate kinase, encoded by Zm00026ab023580, Zm00026ab091420, Zm00026ab184020, Zm00026ab301030, Zm00026ab348810, Zm00026ab412610
   follows step 3
6. ATP + UTP + L-glutamine + H2O => 2 H+ + ADP + phosphate + CTP + L-glutamate (EC 6.3.4.2)
   enzyme: CTP synthase (glutamine hydrolyzing), encoded by Zm00026ab137540, Zm00026ab159150, Zm00026ab163330, Zm00026ab290900, Zm00026ab299640, Zm00026ab347470, Zm00026ab361690, Zm00026ab362770
7. H2O + CTP => H+ + phosphate + CDP (EC 3.6.1.15)
   enzyme: nucleoside-triphosphate phosphatase, encoded by Zm00026ab002480, Zm00026ab018370, Zm00026ab040680, Zm00026ab394300
8. ADP + CTP => ATP + CDP (EC 2.7.4.6)
   enzyme: nucleoside-diphosphate kinase, encoded by Zm00026ab023580, Zm00026ab091420, Zm00026ab184020, Zm00026ab301030, Zm00026ab348810, Zm00026ab412610
   follows step 6
9. CDP + H2O => phosphate + CMP + H+ (EC 3.6.1.6)
   enzyme: nucleoside diphosphate phosphatase, encoded by Zm00026ab018370, Zm00026ab293010, Zm00026ab394300
   follows step 7, 11
10. 2 H2O + CTP => 2 H+ + 2 phosphate + CMP (EC 3.6.1.5)
   enzyme: apyrase, encoded by Zm00026ab015680, Zm00026ab040680, Zm00026ab111210, Zm00026ab112310, Zm00026ab130390, Zm00026ab157720, Zm00026ab161640, Zm00026ab169580, Zm00026ab183290, Zm00026ab197650, Zm00026ab239340, Zm00026ab243770, Zm00026ab293010, Zm00026ab334170, Zm00026ab394300, Zm00026ab403220, Zm00026ab407720, Zm00026ab417750
   follows step 6
11. ATP + CMP <=> ADP + CDP (EC 2.7.4.14, 2.7.4.25)
   enzyme: UMP/CMP kinase, encoded by Zm00026ab195230, Zm00026ab259590, Zm00026ab271870, Zm00026ab421750
   follows step 9

Genes (41): Zm00026ab015680, Zm00026ab040680, Zm00026ab111210, Zm00026ab112310, Zm00026ab130390, Zm00026ab157720, Zm00026ab161640, Zm00026ab169580, Zm00026ab183290, Zm00026ab197650, Zm00026ab239340, Zm00026ab243770, Zm00026ab293010, Zm00026ab334170, Zm00026ab394300, Zm00026ab403220, Zm00026ab407720, Zm00026ab417750, Zm00026ab084260, Zm00026ab140650, Zm00026ab365710, Zm00026ab002480, Zm00026ab018370, Zm00026ab023580, Zm00026ab091420, Zm00026ab184020, Zm00026ab301030, Zm00026ab348810, Zm00026ab412610, Zm00026ab137540, Zm00026ab159150, Zm00026ab163330, Zm00026ab290900, Zm00026ab299640, Zm00026ab347470, Zm00026ab361690, Zm00026ab362770, Zm00026ab195230, Zm00026ab259590, Zm00026ab271870, Zm00026ab421750

The pathway described above is: pyrimidine ribonucleotides interconversion

Identifier: PWY-5687
Synonyms: pyrimidine biosynthesis
Pathway class: Pyrimidine Nucleotide Biosynthesis
Linked pathways: UMP -> UMP biosynthesis I

Summary (from the reference record of this pathway):
General Background Pyrimidine and purine nucleotides represent fundamental compounds central to both primary metabolism and many aspects of secondary plant metabolism. Involved in many cellular processes, pyrimidines are considered of vital importance for growth, development and reproduction [PMID 16669783, 9576794]. The de novo biosynthesis of pyrimidine ribonucleotides gives rise to uridine-5'-phosphate (UMP) from which all other pyrimidines within the cell are derived. Further phosphotransfer and nucleotide modification reactions (illustrated in this pathway) convert the monophosphate to diphosphate and triphosphate nucleotides. UDP is of special importance as it serves as a glycosyl carrier in a plethora of reactions involved in many primary and secondary metabolism pathways. About This Pathway The pyrimidine nucleotide metabolism enclosing phosphotransfer and nucleotide modification routes appears to connect to a network of interacting metabolic pathways involved in growth and development which is not well understood [PMID 15561724]. The first enzyme of the pathway, uridylate kinase, catalyzes the phosphorylation of UMP to form UDP. The enzyme from plants catalyzes both the formation of UDP and CDP from their corresponding monophosphates, and was thus named UMP/CMP kinase [PMID 15604701]. The conserved glycine-rich sequence GGPG(S/A)GK, a hallmark for all eukaryotic monophosphokinases [PMID 17143579], has been found of significant importance for ATP binding and enzyme catalysis [PMID 1303803]. The next enzyme in the pathway, nucleoside diphosphate kinase (NDK), catalyzes a reaction in which the terminal phosphate of a nucleoside-triphosphate is transferred to a nucleoside-diphosphate - in this case, the transfer of a phosphate from ATP to UDP, forming UTP. The enzyme has a broad substrate specificity, and is involved in the biosynthesis of several nucleoside-triphosphates, including formation of CTP from CDP. In Arabidopsis thaliana the enzyme is encoded by a small gene family and has been demonstrated to mediate polar auxin transport in plants [PMID 15927941] and interact with other proteins conferring stress tolerance [PMID 12506203]. Interconversion between thymidine and cytidine nucleosides is made possible by the glutamine (or ammonia)-dependnet enzyme CTP synthetase.
